MapMan bin: Chromatin organisation > nucleosome remodeling > ISWI chromatin remodeling complexes > ISWI-CDD complex > component DDW
Species: Calamus simplicifolius
Database: MapMan bin assignment (PLAZA 5.0)
Identifier: 12.4.2.4.2
Parent bin: Chromatin organisation > nucleosome remodeling > ISWI chromatin remodeling complexes > ISWI-CDD complex

Genes assigned to this bin (2):
- CALSI_Maker00010794
- CALSI_Maker00023792
